Organism: Chlamydomonas reinhardtii

Inferred computationally, by protein orthology, from the curated rice pathway; names of forms and residue numbers follow that pathway's proteins.

Steps (the source gives no order):

Step 1. Formation of L-Gln from L-Glu in cytosol
Equation: NH3 + ATP + L-Glu → ADP + L-Gln + Pi
Takes place in: cytosol
Catalyst: glutamate-ammonia ligase, glutamine synthetase activity (EC 6.3.1.2)
Where:
  L-Glu = L-glutamate(1-)
  L-Gln = L-glutamine zwitterion
  glutamate-ammonia ligase = any of Homologues of glutamate-ammonia ligase, CHLRE_02g113200v5
  Homologues of glutamate-ammonia ligase = any of CHLRE_12g530650v5, CHLRE_12g530600v5
Leads on, in another pathway, to: L-glutamine+2-oxaloglutarate+ 2 reduced ferredoxins->2 L-glutamate+2 oxidized ferredoxins; glutamate synthesis (NADH dependent) plastidic

Step 2. nitrate reductase (NADH)
Equation: H+ + NADH + NO3- → H2O + NAD+ + Nitrite
Takes place in: cytosol
Catalyst: CHLRE_09g410950v5, nitrate reductase (NADH) activity (EC 1.7.1.1)
Where:
  NO3- = nitrate

Members (4): CHLRE_02g113200v5, CHLRE_09g410950v5, CHLRE_12g530600v5, CHLRE_12g530650v5

These steps make up the pathway: Nitrate assimilation
Plant Reactome R-CRE-1119291; GO: nitrate assimilation (GO:0042128)

Part of: Inorganic nutrients metabolism